Organism: Flavobacterium columnare ATCC 49512. Proteins placed by automatic annotation (unreviewed entries).

Sub-pathway: 5-aminolevulinate from L-glutamyl-tRNA(Glu)
Step 1 of 2: glutamyl-tRNA reductase (EC 1.2.1.70). Genes: hemA (FCOL_09425, G8XBB4)
  (S)-4-amino-5-oxopentanoate + tRNA(Glu) + NADP(+) = L-glutamyl-tRNA(Glu) + NADPH + H(+) [RHEA:12344]
Step 2 of 2: glutamate-1-semialdehyde 2,1-aminomutase (EC 5.4.3.8). Genes: hemL (FCOL_10615, G8X687)
  (S)-4-amino-5-oxopentanoate = 5-aminolevulinate [RHEA:14265]

Sub-pathway: coproporphyrinogen-III from 5-aminolevulinate
Step 1 of 4: porphobilinogen synthase (EC 4.2.1.24). Genes: FCOL_09390 (G8XAL6)
  2 5-aminolevulinate = porphobilinogen + 2 H2O + H(+) [RHEA:24064]
Step 2 of 4: hydroxymethylbilane synthase (EC 2.5.1.61). Genes: hemC (FCOL_09420, G8XBB3)
  4 porphobilinogen + H2O = hydroxymethylbilane + 4 NH4(+) [RHEA:13185]
Step 4 of 4: uroporphyrinogen decarboxylase (EC 4.1.1.37). Genes: hemE (FCOL_09410, G8XAM0)
  uroporphyrinogen III + 4 H(+) = coproporphyrinogen III + 4 CO2 [RHEA:19865]

Sub-pathway: protoporphyrinogen-IX from coproporphyrinogen-III (AdoMet route)
Step 1 of 1: coproporphyrinogen dehydrogenase (EC 1.3.98.3). Genes: FCOL_01175 (G8X933)
  coproporphyrinogen III + 2 S-adenosyl-L-methionine = protoporphyrinogen IX + 2 5'-deoxyadenosine + 2 L-methionine + 2 CO2 [RHEA:15425]

Sub-pathway: protoporphyrin-IX from protoporphyrinogen-IX
Step 1 of 1. Genes: FCOL_09440 (G8XBB7)
  protoporphyrinogen IX + 3 A = protoporphyrin IX + 3 AH2 [RHEA:62000]

Pathway: protoporphyrin-IX biosynthesis (porphyrin-containing compound metabolism) in Flavobacterium columnare ATCC 49512.
